Organism: Alkalispirochaeta alkalica. Proteins placed by automatic annotation (unreviewed entries).

Sub-pathway: CTP from cytidine
Step 1 of 3: uridine/cytidine kinase (EC 2.7.1.48). Genes: AU468_07440 (A0A2S4JQI8)
  uridine + ATP = UMP + ADP + H(+) [RHEA:16825]
  cytidine + ATP = CMP + ADP + H(+) [RHEA:24674]

Pathway: CTP biosynthesis via salvage pathway (pyrimidine metabolism) in Alkalispirochaeta alkalica.
